A KEGG organism pathway
Organism: Mycolicibacterium holsaticum (Prokaryotes > Bacteria > Actinomycetota > Mycolicibacterium)
Projected from a reference pathway through KEGG orthologs, so not all of it need apply to this organism.
Only part of this genome's gene assignments is listed here.

[Reactions]
L-Glutamate => L-Glutamyl 5-phosphate. ATP + L-Glutamate <=> ADP + L-Glutamyl 5-phosphate (R00239, EC 2.7.2.11). Catalysed by glutamate 5-kinase: proB (K3U96_09405).

This pathway is Carbapenem biosynthesis - Mycolicibacterium holsaticum.
KEGG pathway mhol00332
Class: Metabolism > Biosynthesis of other secondary metabolites
